# Alanine, aspartate and glutamate metabolism - Candidatus Nitrosocaldus cavascurensis
KEGG pathway ncv00250
Organism: Candidatus Nitrosocaldus cavascurensis (Prokaryotes > Archaea > Nitrososphaerota > Nitrosocaldus)
Projected from a reference pathway through KEGG orthologs, so not all of it need apply to this organism.
Class: Metabolism > Amino acid metabolism

Reactions:
* 4-Aminobutanoate <=> Succinate semialdehyde. 4-Aminobutanoate + 2-Oxoglutarate <=> Succinate semialdehyde + L-Glutamate (R01648, EC 2.6.1.19). Catalysed by 4-aminobutyrate aminotransferase: argD (NCAV_1511).
* L-Glutamate <=> Ammonia + 2-Oxoglutarate. L-Glutamate + NAD+ + H2O <=> 2-Oxoglutarate + Ammonia + NADH + H+ (R00243, EC 1.4.1.3). Catalysed by glutamate dehydrogenase (NAD(P)+): gdhA (NCAV_1482).
* L-Glutamate <=> Ammonia + 2-Oxoglutarate. L-Glutamate + NADP+ + H2O <=> 2-Oxoglutarate + Ammonia + NADPH + H+ (R00248, EC 1.4.1.3). Catalysed by glutamate dehydrogenase (NAD(P)+): gdhA.
* L-Glutamate => L-Glutamine. ATP + L-Glutamate + Ammonia <=> ADP + Orthophosphate + L-Glutamine (R00253, EC 6.3.1.2). Catalysed by glutamine synthetase: glnA (NCAV_1792).
* L-Glutamine => Ammonia + L-Glutamate. L-Glutamine + H2O <=> L-Glutamate + Ammonia (R00256, EC 3.5.1.2, 6.3.5.5). Catalysed by carbamoyl-phosphate synthase large subunit: carB (NCAV_0654); carbamoyl-phosphate synthase small subunit: carA (NCAV_0653); phosphoribosylformylglycinamidine synthase subunit PurQ / glutaminase: purQ (NCAV_0843).
* L-Glutamine => Carbamoyl phosphate. 2 ATP + L-Glutamine + HCO3- + H2O <=> 2 ADP + Orthophosphate + L-Glutamate + Carbamoyl phosphate (R00575, EC 6.3.5.5). Catalysed by carbamoyl-phosphate synthase large subunit: carB; carbamoyl-phosphate synthase small subunit: carA.
* 2-Oxoglutaramate => 2-Oxoglutarate. 2-Oxoglutaramate + H2O <=> 2-Oxoglutarate + Ammonia (R00269, EC 3.5.1.3). Catalysed by omega-amidase: NCAV_1391.
* L-Glutamine => D-Glucosamine 6-phosphate. L-Glutamine + D-Fructose 6-phosphate <=> L-Glutamate + D-Glucosamine 6-phosphate (R00768, EC 2.6.1.16). Catalysed by glutamine---fructose-6-phosphate transaminase (isomerizing): glmS (NCAV_0262).
* L-Glutamine => 5-Phosphoribosylamine. 5-Phosphoribosylamine + Diphosphate + L-Glutamate <=> L-Glutamine + 5-Phospho-alpha-D-ribose 1-diphosphate + H2O (R01072, EC 2.4.2.14). Catalysed by amidophosphoribosyltransferase: purF (NCAV_0841).
* (S)-1-Pyrroline-5-carboxylate <=> L-Glutamate. (S)-1-Pyrroline-5-carboxylate + NAD+ + 2 H2O <=> L-Glutamate + NADH + H+ (R00707, EC 1.2.1.88). Catalysed by 1-pyrroline-5-carboxylate dehydrogenase: rocA (NCAV_1597).
* (S)-1-Pyrroline-5-carboxylate <=> L-Glutamate. (S)-1-Pyrroline-5-carboxylate + NADP+ + 2 H2O <=> L-Glutamate + NADPH + H+ (R00708, EC 1.2.1.88). Catalysed by 1-pyrroline-5-carboxylate dehydrogenase: rocA.
* 2-Oxosuccinamate => Oxaloacetate. 2-Oxosuccinamate + H2O <=> Oxaloacetate + Ammonia (R00348, EC 3.5.1.3). Catalysed by omega-amidase: NCAV_1391.
* L-Aspartate <=> Oxaloacetate. L-Aspartate + 2-Oxoglutarate <=> Oxaloacetate + L-Glutamate (R00355, EC 2.6.1.1). Catalysed by aspartate aminotransferase: aspC (NCAV_0382).
* L-Aspartate => Fumarate. L-Aspartate <=> Fumarate + Ammonia (R00490, EC 4.3.1.1). Catalysed by aspartate ammonia-lyase: fumC (NCAV_1173).
* L-Aspartate <=> L-Asparagine. ATP + L-Aspartate + L-Glutamine + H2O <=> AMP + Diphosphate + L-Asparagine + L-Glutamate (R00578, EC 6.3.5.4). Catalysed by asparagine synthase (glutamine-hydrolysing): NCAV_1457.
* L-Aspartate => N6-(1,2-Dicarboxyethyl)-AMP. GTP + IMP + L-Aspartate <=> GDP + Orthophosphate + N6-(1,2-Dicarboxyethyl)-AMP (R01135, EC 6.3.4.4). Catalysed by adenylosuccinate synthase: purA (NCAV_0935).
* N6-(1,2-Dicarboxyethyl)-AMP => Fumarate. N6-(1,2-Dicarboxyethyl)-AMP <=> Fumarate + AMP (R01083, EC 4.3.2.2). Catalysed by adenylosuccinate lyase: purB (NCAV_0535).
* L-Aspartate => N-Carbamoyl-L-aspartate. Carbamoyl phosphate + L-Aspartate <=> Orthophosphate + N-Carbamoyl-L-aspartate (R01397, EC 2.1.3.2). Catalysed by aspartate carbamoyltransferase catalytic subunit: pyrB (NCAV_0075); aspartate carbamoyltransferase regulatory subunit: pyrI (NCAV_0074).
* L-Aspartate => N-(L-Arginino)succinate. ATP + L-Citrulline + L-Aspartate <=> AMP + Diphosphate + N-(L-Arginino)succinate (R01954, EC 6.3.4.5). Catalysed by argininosuccinate synthase: argG (NCAV_1254).
* N-(L-Arginino)succinate => Fumarate. N-(L-Arginino)succinate <=> Fumarate + L-Arginine (R01086, EC 4.3.2.1). Catalysed by argininosuccinate lyase: argH (NCAV_1294).
